Pathway: Histidine metabolism - Mucilaginibacter gossypii
KEGG pathway mgos00340
Organism: Mucilaginibacter gossypii (Prokaryotes > Bacteria > Bacteroidota > Mucilaginibacter)
Genes are placed on KEGG's reference pathway by orthology. The organism may not use every step.
Class: Metabolism > Amino acid metabolism

Histidine biosynthesis, PRPP => histidine (module M00026, complete in this genome)
(1) 5-Phospho-alpha-D-ribose 1-diphosphate <=> 1-(5-Phospho-D-ribosyl)-ATP. 1-(5-Phospho-D-ribosyl)-ATP + Diphosphate <=> ATP + 5-Phospho-alpha-D-ribose 1-diphosphate (R01071, EC 2.4.2.17). Catalysed by ATP phosphoribosyltransferase: DIU38_005220.
(2) 1-(5-Phospho-D-ribosyl)-ATP => Phosphoribosyl-AMP. 1-(5-Phospho-D-ribosyl)-ATP + H2O <=> Phosphoribosyl-AMP + Diphosphate (R04035, EC 3.6.1.31). Catalysed by phosphoribosyl-AMP cyclohydrolase / phosphoribosyl-ATP pyrophosphohydrolase: DIU38_005180.
(3) Phosphoribosyl-AMP => 5-(5-Phospho-D-ribosylaminoformimino)-1-(5-phosphoribosyl)-imidazole-4-carboxamide. Phosphoribosyl-AMP + H2O <=> 5-(5-Phospho-D-ribosylaminoformimino)-1-(5-phosphoribosyl)-imidazole-4-carboxamide (R04037, EC 3.5.4.19). Catalysed by phosphoribosyl-AMP cyclohydrolase / phosphoribosyl-ATP pyrophosphohydrolase: DIU38_005180.
(4) 5-(5-Phospho-D-ribosylaminoformimino)-1-(5-phosphoribosyl)-imidazole-4-carboxamide <=> N-(5'-Phospho-D-1'-ribulosylformimino)-5-amino-1-(5''-phospho-D-ribosyl)-4-imidazolecarboxamide (R04640, EC 5.3.1.16). Catalysed by phosphoribosylformimino-5-aminoimidazole carboxamide ribotide isomerase: DIU38_005190.
(5) N-(5'-Phospho-D-1'-ribulosylformimino)-5-amino-1-(5''-phospho-D-ribosyl)-4-imidazolecarboxamide => D-erythro-1-(Imidazol-4-yl)glycerol 3-phosphate. N-(5'-Phospho-D-1'-ribulosylformimino)-5-amino-1-(5''-phospho-D-ribosyl)-4-imidazolecarboxamide + L-Glutamine <=> D-erythro-1-(Imidazol-4-yl)glycerol 3-phosphate + 1-(5'-Phosphoribosyl)-5-amino-4-imidazolecarboxamide + L-Glutamate (R04558, EC 4.3.2.10). Catalysed by imidazole glycerol-phosphate synthase subunit HisF: hisF (DIU38_005185); imidazole glycerol-phosphate synthase subunit HisH: hisH (DIU38_005195).
(6) D-erythro-1-(Imidazol-4-yl)glycerol 3-phosphate => 3-(Imidazol-4-yl)-2-oxopropyl phosphate. D-erythro-1-(Imidazol-4-yl)glycerol 3-phosphate <=> 3-(Imidazol-4-yl)-2-oxopropyl phosphate + H2O (R03457, EC 4.2.1.19). Catalysed by imidazoleglycerol-phosphate dehydratase / histidinol-phosphatase: hisB (DIU38_005200).
(7) 3-(Imidazol-4-yl)-2-oxopropyl phosphate <=> L-Histidinol phosphate. L-Histidinol phosphate + 2-Oxoglutarate <=> 3-(Imidazol-4-yl)-2-oxopropyl phosphate + L-Glutamate (R03243, EC 2.6.1.9). Catalysed by histidinol-phosphate aminotransferase: hisC (DIU38_005205), DIU38_007065.
(8) L-Histidinol phosphate => L-Histidinol. L-Histidinol phosphate + H2O <=> L-Histidinol + Orthophosphate (R03013, EC 3.1.3.15). Catalysed by imidazoleglycerol-phosphate dehydratase / histidinol-phosphatase: hisB.
(9) L-Histidinol => L-Histidinal. L-Histidinol + NAD+ <=> L-Histidinal + NADH + H+ (R03012, EC 1.1.1.23). Catalysed by histidinol dehydrogenase: hisD (DIU38_005215).
(10) L-Histidinal => L-Histidine. L-Histidinal + H2O + NAD+ <=> L-Histidine + NADH + H+ (R01163, EC 1.1.1.23). Catalysed by histidinol dehydrogenase: hisD.

Histidine degradation, histidine => N-formiminoglutamate => glutamate (module M00045, complete in this genome)
(1) L-Histidine => Urocanate. L-Histidine <=> Urocanate + Ammonia (R01168, EC 4.3.1.3). Catalysed by histidine ammonia-lyase: hutH (DIU38_030890).
(2) Urocanate => 4-Imidazolone-5-propanoate. 4-Imidazolone-5-propanoate <=> Urocanate + H2O (R02914, EC 4.2.1.49). Catalysed by urocanate hydratase: DIU38_030895.
(3) 4-Imidazolone-5-propanoate => N-Formimino-L-glutamate. 4-Imidazolone-5-propanoate + H2O <=> N-Formimino-L-glutamate (R02288, EC 3.5.2.7). Catalysed by imidazolonepropionase: hutI (DIU38_030900).
(4) N-Formimino-L-glutamate => N-Formyl-L-glutamate. Reaction R02286. No gene is listed for this step.
(5) N-Formyl-L-glutamate => L-Glutamate. Reaction R00525. No gene is listed for this step.
Alternative to steps 4-5: N-Formimino-L-glutamate => L-Glutamate. N-Formimino-L-glutamate + H2O <=> L-Glutamate + Formamide (R02285, EC 3.5.3.8). Catalysed by formiminoglutamase: DIU38_029405. Alternatively: 5-Formiminotetrahydrofolate + L-Glutamate <=> Tetrahydrofolate + N-Formimino-L-glutamate (R02287, EC 2.1.2.5). Catalysed by glutamate formiminotransferase / formiminotetrahydrofolate cyclodeaminase: ftcD (DIU38_030905).

Further reactions
L-Histidine => Hercynine. L-Histidine + 3 S-Adenosyl-L-methionine + H+ <=> Hercynine + 3 S-Adenosyl-L-homocysteine (R01169, EC 2.1.1.44). Catalysed by L-histidine Nalpha-methyltransferase: DIU38_025485.
Imidazole-4-acetaldehyde => Imidazole-4-acetate. Imidazole-4-acetaldehyde + NAD+ + H2O <=> Imidazole-4-acetate + NADH + H+ (R04065, EC 1.2.1.3). Catalysed by aldehyde dehydrogenase (NAD+): DIU38_027715.
N-Methylhistamine => Methylimidazole acetaldehyde. N-Methylhistamine + H2O + Oxygen <=> Methylimidazole acetaldehyde + Ammonia + Hydrogen peroxide (R04674, EC 1.4.3.4). Catalysed by monoamine oxidase: DIU38_007060.

Modules complete in this genome
Histidine biosynthesis, PRPP => histidine (M00026)
Histidine degradation, histidine => N-formiminoglutamate => glutamate (M00045)
